ecModel_batch (Yeast-Species-GEMs, ec_Schizosaccharomyces_pombe_GEM): Glycolysis
Organism: Schizosaccharomyces pombe
108 reactions and 45 genes.

reaction | equation | compartment | EC | gene rule | PMID
r_0062: 3-methyl-2-oxobutanoate decarboxylase | 3-methyl-2-oxobutanoate + H+ => CO2 + isobutyraldehyde | cytoplasm | 4.1.1.-, 4.1.1.1, 4.1.1.43, 4.1.1.74 | PDC6 or PDC1 or PDC5 | -
r_0184: aldehyde dehydrogenase (isobutyl alcohol, NADP) | H+ + isobutyraldehyde + NADPH => isobutanol + NADP(+) | cytoplasm | 1.1.1.2 | ADH7 | -
r_0173: aldehyde dehydrogenase (acetaldehyde, NADP) | acetaldehyde + H2O + NADP(+) => acetate + 2 H+ + NADPH | cytoplasm | 1.2.1.4 | ALD6 | -
r_0112No1: acetyl-CoA synthetase (No1) | acetate + ATP + CoA + 4.1708e-06 prot_P78773 => acetyl-CoA + AMP + diphosphate | cytoplasm | - | ACS1 | -
r_0177: aldehyde dehydrogenase (indole-3-acetaldehyde, NADP) | H2O + indol-3-ylacetaldehyde + NADP(+) => 2 H+ + indole-3-acetate + NADPH | cytoplasm | 1.2.1.4 | ALD6 | -
r_0182No1: aldehyde dehydrogenase (isobutyl alcohol, NAD) (No1) | H+ + isobutyraldehyde + NADH + 8.9606e-07 prot_O74540 => isobutanol + NAD | cytoplasm | - | SFA1 | -
r_0114: acetyl-CoA synthetase nuclear | acetate + ATP + CoA => acetyl-CoA + AMP + diphosphate | nucleus | 6.2.1.1 | ACS2 | -
r_0171: aldehyde dehydrogenase (2-phenylethanol, NADP) | H+ + NADPH + phenylacetaldehyde => 2-phenylethanol + NADP(+) | cytoplasm | 1.1.1.2 | ADH7 | -
r_0174: aldehyde dehydrogenase (acetylaldehyde, NAD) | acetaldehyde + H2O + NAD => acetate + 2 H+ + NADH | mitochondrion | 1.2.1.5 | ALD4 | -
r_0113No1: acetyl-CoA synthetase (No1) | acetate [mitochondrion] + ATP [mitochondrion] + CoA [mitochondrion] + 4.1708e-06 prot_P78773 [cytoplasm] => acetyl-CoA [mitochondrion] + AMP [mitochondrion] + diphosphate [mitochondrion] | several | - | ACS1 | -
r_0176: aldehyde dehydrogenase (indole-3-acetaldehyde, NAD) | H2O + indol-3-ylacetaldehyde + NAD => 2 H+ + indole-3-acetate + NADH | mitochondrion | 1.2.1.5 | ALD4 | -
r_0201: Aminobutyraldehyde dehydrogenase | 4-aminobutanal + H2O + NAD => gamma-aminobutyrate + 2 H+ + NADH | mitochondrion | 1.2.1.5 | ALD4 | -
r_0567: indole-3-pyruvate decarboxylase | H+ + indole-3-pyruvate => CO2 + indol-3-ylacetaldehyde | cytoplasm | 4.1.1.-, 4.1.1.1, 4.1.1.43, 4.1.1.74 | PDC6 or PDC1 or PDC5 | -
r_0186No1: aldehyde dehydrogenase (tryptophol, NAD) (No1) | H+ + indol-3-ylacetaldehyde + NADH + 8.9606e-07 prot_O74540 => NAD + tryptophol | cytoplasm | - | SFA1 | -
r_0064No1: 3-methyl-2-oxopentanoate decarboxylase (No1) | (S)-3-methyl-2-oxopentanoate + H+ + 1.3419e-06 prot_Q09737 => 2-methylbutanal + CO2 | cytoplasm | - | THI3 | -
r_0168: aldehyde dehydrogenase (2-methylbutanol, NADP) | 2-methylbutanal + H+ + NADPH => 2-methylbutanol + NADP(+) | cytoplasm | 1.1.1.-, 1.1.1.2 | ADH7 or YPR1 | -
r_0166No1: aldehyde dehydrogenase (2-methylbutanol, NAD) (No1) | 2-methylbutanal + H+ + NADH + 8.9606e-07 prot_O74540 => 2-methylbutanol + NAD | cytoplasm | - | SFA1 | -
r_0072No1: 4-methyl-2-oxopentanoate decarboxylase (No1) | 4-methyl-2-oxopentanoate + H+ + 1.3419e-06 prot_Q09737 => 3-methylbutanal + CO2 | cytoplasm | - | THI3 | -
r_0181: aldehyde dehydrogenase (isoamyl alcohol, NADP) | 3-methylbutanal + H+ + NADPH => isoamylol + NADP(+) | cytoplasm | 1.1.1.2 | ADH7 | -
r_0179No1: aldehyde dehydrogenase (isoamyl alcohol, NAD) (No1) | 3-methylbutanal + H+ + NADH + 2.8993e-08 prot_O74540 => isoamylol + NAD | cytoplasm | - | SFA1 | -
arm_r_0165: mitochondrial alcohol dehydrogenase (arm) | acetaldehyde + H+ + NADH => pmet_r_0165 | mitochondrion | - | ADH4 or ADH3 | -
r_0165No1: mitochondrial alcohol dehydrogenase (No1) | pmet_r_0165 [mitochondrion] + 9.8155e-07 prot_Q09669 [cytoplasm] => ethanol [mitochondrion] + NAD [mitochondrion] | several | - | ADH4 | -
r_0165No2: mitochondrial alcohol dehydrogenase (No2) | pmet_r_0165 [mitochondrion] + 9.8155e-07 prot_P00332 [cytoplasm] => ethanol [mitochondrion] + NAD [mitochondrion] | several | - | ADH3 | -
arm_r_0167: aldehyde dehydrogenase (2-methylbutanol, NAD) (arm) | 2-methylbutanal + H+ + NADH => pmet_r_0167 | mitochondrion | - | ADH4 or ADH3 | -
r_0167No1: aldehyde dehydrogenase (2-methylbutanol, NAD) (No1) | 1.6876e-07 prot_Q09669 [cytoplasm] + pmet_r_0167 [mitochondrion] => 2-methylbutanol [mitochondrion] + NAD [mitochondrion] | several | - | ADH4 | -
r_0167No2: aldehyde dehydrogenase (2-methylbutanol, NAD) (No2) | 1.6876e-07 prot_P00332 [cytoplasm] + pmet_r_0167 [mitochondrion] => 2-methylbutanol [mitochondrion] + NAD [mitochondrion] | several | - | ADH3 | -
r_0169No1: aldehyde dehydrogenase (2-phenylethanol, NAD) (No1) | H+ + NADH + phenylacetaldehyde + 8.9606e-07 prot_O74540 => 2-phenylethanol + NAD | cytoplasm | - | SFA1 | -
arm_r_0170: aldehyde dehydrogenase (2-phenylethanol, NAD) (arm) | H+ + NADH + phenylacetaldehyde => pmet_r_0170 | mitochondrion | - | ADH4 or ADH3 | -
r_0170No1: aldehyde dehydrogenase (2-phenylethanol, NAD) (No1) | 1.6876e-07 prot_Q09669 [cytoplasm] + pmet_r_0170 [mitochondrion] => 2-phenylethanol [mitochondrion] + NAD [mitochondrion] | several | - | ADH4 | -
r_0170No2: aldehyde dehydrogenase (2-phenylethanol, NAD) (No2) | 1.6876e-07 prot_P00332 [cytoplasm] + pmet_r_0170 [mitochondrion] => 2-phenylethanol [mitochondrion] + NAD [mitochondrion] | several | - | ADH3 | -
arm_r_0172: aldehyde dehydrogenase (3-aminopropanal, NAD) (arm) | 3-aminopropanal + H2O + NAD => pmet_r_0172 | cytoplasm | - | ALD3 or ALD2 or BADH_SCHPO | -
r_0172No1: aldehyde dehydrogenase (3-aminopropanal, NAD) (No1) | pmet_r_0172 + 2.2731e-06 prot_Q9URW9 => beta-alanine + 2 H+ + NADH | cytoplasm | - | ALD2 | -
r_0172No2: aldehyde dehydrogenase (3-aminopropanal, NAD) (No2) | pmet_r_0172 + 6.5359e-05 prot_O59808 => beta-alanine + 2 H+ + NADH | cytoplasm | - | BADH_SCHPO | -
r_0175No1: aldehyde dehydrogenase (acetylaldehyde, NADP) (No1) | acetaldehyde [mitochondrion] + H2O [mitochondrion] + NADP(+) [mitochondrion] + 7.7375e-06 prot_O14293 [cytoplasm] => acetate [mitochondrion] + 2 H+ [mitochondrion] + NADPH [mitochondrion] | several | - | ALD5 | -
r_0178No1: aldehyde dehydrogenase (indole-3-acetaldehyde, NADP) (No1) | H2O [mitochondrion] + indol-3-ylacetaldehyde [mitochondrion] + NADP(+) [mitochondrion] + 2.2731e-06 prot_O14293 [cytoplasm] => 2 H+ [mitochondrion] + indole-3-acetate [mitochondrion] + NADPH [mitochondrion] | several | - | ALD5 | -
arm_r_0180: aldehyde dehydrogenase (isoamyl alcohol, NAD) (arm) | 3-methylbutanal + H+ + NADH => pmet_r_0180 | mitochondrion | - | ADH4 or ADH3 | -
r_0180No1: aldehyde dehydrogenase (isoamyl alcohol, NAD) (No1) | 1.6876e-07 prot_Q09669 [cytoplasm] + pmet_r_0180 [mitochondrion] => isoamylol [mitochondrion] + NAD [mitochondrion] | several | - | ADH4 | -
r_0180No2: aldehyde dehydrogenase (isoamyl alcohol, NAD) (No2) | 1.6876e-07 prot_P00332 [cytoplasm] + pmet_r_0180 [mitochondrion] => isoamylol [mitochondrion] + NAD [mitochondrion] | several | - | ADH3 | -
arm_r_0183: aldehyde dehydrogenase (isobutyl alcohol, NAD) (arm) | H+ + isobutyraldehyde + NADH => pmet_r_0183 | mitochondrion | - | ADH4 or ADH3 | -
r_0183No1: aldehyde dehydrogenase (isobutyl alcohol, NAD) (No1) | 1.6876e-07 prot_Q09669 [cytoplasm] + pmet_r_0183 [mitochondrion] => isobutanol [mitochondrion] + NAD [mitochondrion] | several | - | ADH4 | -
r_0183No2: aldehyde dehydrogenase (isobutyl alcohol, NAD) (No2) | 1.6876e-07 prot_P00332 [cytoplasm] + pmet_r_0183 [mitochondrion] => isobutanol [mitochondrion] + NAD [mitochondrion] | several | - | ADH3 | -
r_0185No1: aldehyde dehydrogenase (phenylacetaldehyde, NAD) (No1) | H2O + NAD + phenylacetaldehyde + 5.5556e-06 prot_Q9URW9 => 2 H+ + NADH + phenylacetic acid | cytoplasm | - | ALD2 | -
arm_r_0187: aldehyde dehydrogenase (tryptophol, NAD) (arm) | H+ + indol-3-ylacetaldehyde + NADH => pmet_r_0187 | mitochondrion | - | ADH4 or ADH3 | -
r_0187No1: aldehyde dehydrogenase (tryptophol, NAD) (No1) | 1.6876e-07 prot_Q09669 [cytoplasm] + pmet_r_0187 [mitochondrion] => NAD [mitochondrion] + tryptophol [mitochondrion] | several | - | ADH4 | -
r_0187No2: aldehyde dehydrogenase (tryptophol, NAD) (No2) | 1.6876e-07 prot_P00332 [cytoplasm] + pmet_r_0187 [mitochondrion] => NAD [mitochondrion] + tryptophol [mitochondrion] | several | - | ADH3 | -
r_0443No1: formaldehyde dehydrogenase (No1) | formaldehyde + glutathione + NAD + 3.1458e-06 prot_O74540 => H+ + NADH + S-formylglutathione | cytoplasm | - | SFA1 | -
r_0501No1: glycine cleavage system (No1) | L-glycine [mitochondrion] + NAD [mitochondrion] + THF [mitochondrion] + 3.0899e-07 prot_O00087 [cytoplasm] + 3.0899e-07 prot_O14110 [cytoplasm] + 3.0899e-07 prot_Q09785 [cytoplasm] + 3.0899e-07 prot_Q9HDV9 [cytoplasm] => 5,10-methylenetetrahydrofolate [mitochondrion] + ammonium [mitochondrion] + CO2 [mitochondrion] + NADH [mitochondrion] | several | - | GCV3 and GCV1 and LPD1 and GCV2 | -
r_0533No1: hexokinase (D-fructose:ATP) (No1) | ATP + D-fructose + 4.4587e-06 prot_Q09756 => ADP + D-fructose 6-phosphate + H+ | cytoplasm | - | HXK2 | -
r_0886No1: phosphofructokinase (No1) | ATP + D-fructose 6-phosphate + 7.7809e-07 prot_O42938 => ADP + D-fructose 1,6-bisphosphate + H+ | cytoplasm | - | PFK1 | -
r_0449No1: fructose-bisphosphatase (No1) | D-fructose 1,6-bisphosphate + H2O + 5.6689e-05 prot_P09202 => D-fructose 6-phosphate + phosphate | cytoplasm | - | FBP1 | -
r_0467_REVNo1: glucose-6-phosphate isomerase (reversible) (No1) | D-fructose 6-phosphate + 4.2735e-07 prot_P78917 => D-glucose 6-phosphate | cytoplasm | - | PGI1 | -
r_0467No1: glucose-6-phosphate isomerase (No1) | D-glucose 6-phosphate + 2.7778e-07 prot_P78917 => D-fructose 6-phosphate | cytoplasm | - | PGI1 | -
r_0888No1: phosphoglucomutase (No1) | D-glucose 6-phosphate + 0.00037538 prot_O74374 => D-glucose 1-phosphate | cytoplasm | - | PGM1 | -
r_0888_REVNo1: phosphoglucomutase (reversible) (No1) | D-glucose 1-phosphate + 0.00037538 prot_O74374 => D-glucose 6-phosphate | cytoplasm | - | PGM1 | -
r_0450No1: fructose-bisphosphate aldolase (No1) | D-fructose 1,6-bisphosphate + 4.3066e-06 prot_P36580 => dihydroxyacetone phosphate + glyceraldehyde 3-phosphate | cytoplasm | - | FBA1 | -
r_1054No1: triose-phosphate isomerase (No1) | dihydroxyacetone phosphate + 5.5556e-07 prot_P07669 => glyceraldehyde 3-phosphate | cytoplasm | - | TPI1 | -
r_0486No1: glyceraldehyde-3-phosphate dehydrogenase (No1) | glyceraldehyde 3-phosphate + NAD + phosphate + 2.2731e-06 prot_P78958 => 1,3-bisphospho-D-glycerate + H+ + NADH | cytoplasm | - | - | -
r_0356No1: diphosphoglyceromutase (No1) | 1,3-bisphospho-D-glycerate + 3.3875e-06 prot_P36623 => 2,3-bisphospho-D-glyceric acid + H+ | cytoplasm | - | GPM1 | -
r_0356_REVNo1: diphosphoglyceromutase (reversible) (No1) | 2,3-bisphospho-D-glyceric acid + H+ + 3.3875e-06 prot_P36623 => 1,3-bisphospho-D-glycerate | cytoplasm | - | GPM1 | -
r_0892No1: phosphoglycerate kinase (No1) | 1,3-bisphospho-D-glycerate + ADP + 2.8842e-07 prot_O60101 => 3-phosphonato-D-glycerate(3-) + ATP | cytoplasm | - | PGK1 | -
arm_r_0893: phosphoglycerate mutase (arm) | 3-phosphonato-D-glycerate(3-) => pmet_r_0893 | cytoplasm | - | YOR283W or GPM1 | -
r_0893No1: phosphoglycerate mutase (No1) | pmet_r_0893 + 2.5253e-05 prot_O94461 => 2-phospho-D-glyceric acid | cytoplasm | - | YOR283W | -
r_0366No1: enolase (No1) | 2-phospho-D-glyceric acid + 1.2077e-06 prot_Q8NKC2 => H2O + phosphoenolpyruvate | cytoplasm | - | ERR2 | -
r_0962No1: pyruvate kinase (No1) | ADP + H+ + phosphoenolpyruvate + 1.1973e-06 prot_Q10208 => ATP + pyruvate | cytoplasm | - | PYK2 | -
r_0959: pyruvate decarboxylase | H+ + pyruvate => acetaldehyde + CO2 | cytoplasm | 4.1.1.-, 4.1.1.1, 4.1.1.43, 4.1.1.74 | PDC6 or PDC1 or PDC5 | -
r_0095: acetaldehyde condensation | 2 acetaldehyde => (R)-acetoin | cytoplasm | 4.1.1.-, 4.1.1.1, 4.1.1.43, 4.1.1.74 | PDC6 or PDC1 or PDC5 | -
r_0960: pyruvate decarboxylase (acetoin-forming) | acetaldehyde + H+ + pyruvate => (R)-acetoin + CO2 | cytoplasm | 4.1.1.-, 4.1.1.1, 4.1.1.43, 4.1.1.74 | PDC6 or PDC1 or PDC5 | -
r_2115: alcohol dehydrogenase, (acetaldehyde to ethanol) | acetaldehyde + H+ + NADH => ethanol + NAD | cytoplasm | 1.1.1.1 | ADH5 or ADH1 | -
r_0163: alcohol dehydrogenase (ethanol to acetaldehyde) | ethanol + NAD => acetaldehyde + H+ + NADH | cytoplasm | 1.1.1.1 | ADH2 | -
arm_r_2116: acetaldehyde dehydrogenase (arm) | acetaldehyde + H2O + NAD => pmet_r_2116 | cytoplasm | - | ALD2 or ALD5 or ALD4 | -
r_2116No1: acetaldehyde dehydrogenase (No1) | 7.7375e-06 prot_Q9URW9 + pmet_r_2116 => acetate + H+ + NADH | cytoplasm | - | ALD2 | -
r_2116No2: acetaldehyde dehydrogenase (No2) | 7.7375e-06 prot_O14293 + pmet_r_2116 => acetate + H+ + NADH | cytoplasm | - | ALD5 | -
r_0366_REVNo1: enolase (reversible) (No1) | H2O + phosphoenolpyruvate + 8.1531e-06 prot_Q8NKC2 => 2-phospho-D-glyceric acid | cytoplasm | - | ERR2 | -
arm_r_0893_REV: phosphoglycerate mutase (reversible) (arm) | 2-phospho-D-glyceric acid => pmet_r_0893_REV | cytoplasm | - | YOR283W or GPM1 | -
r_0893_REVNo1: phosphoglycerate mutase (reversible) (No1) | 2.5253e-05 prot_O94461 + pmet_r_0893_REV => 3-phosphonato-D-glycerate(3-) | cytoplasm | - | YOR283W | -
r_0892_REVNo1: phosphoglycerate kinase (reversible) (No1) | 3-phosphonato-D-glycerate(3-) + ATP + 7.8468e-07 prot_O60101 => 1,3-bisphospho-D-glycerate + ADP | cytoplasm | - | PGK1 | -
r_0486_REVNo1: glyceraldehyde-3-phosphate dehydrogenase (reversible) (No1) | 1,3-bisphospho-D-glycerate + H+ + NADH + 3.7742e-06 prot_P78958 => glyceraldehyde 3-phosphate + NAD + phosphate | cytoplasm | - | - | -
r_0450_REVNo1: fructose-bisphosphate aldolase (reversible) (No1) | dihydroxyacetone phosphate + glyceraldehyde 3-phosphate + 0.13889 prot_P36580 => D-fructose 1,6-bisphosphate | cytoplasm | - | FBA1 | -
r_1054_REVNo1: triose-phosphate isomerase (reversible) (No1) | glyceraldehyde 3-phosphate + 1.6633e-08 prot_P07669 => dihydroxyacetone phosphate | cytoplasm | - | TPI1 | -
r_0322_REVNo1: D-fructose 1-phosphate D-glyceraldehyde-3-phosphate-lyase (reversible) (No1) | D-glyceraldehyde + dihydroxyacetone phosphate + 0.13889 prot_P36580 => D-fructose 1-phosphate | cytoplasm | - | FBA1 | -
r_0322No1: D-fructose 1-phosphate D-glyceraldehyde-3-phosphate-lyase (No1) | D-fructose 1-phosphate + 4.5687e-05 prot_P36580 => D-glyceraldehyde + dihydroxyacetone phosphate | cytoplasm | - | FBA1 | -
r_0990_REVNo1: sedoheptulose 1,7-bisphosphate D-glyceraldehyde-3-phosphate-lyase (reversible) (No1) | D-erythrose 4-phosphate + dihydroxyacetone phosphate + 0.13889 prot_P36580 => sedoheptulose 1,7-bisphosphate | cytoplasm | - | FBA1 | -
r_0990No1: sedoheptulose 1,7-bisphosphate D-glyceraldehyde-3-phosphate-lyase (No1) | sedoheptulose 1,7-bisphosphate + 0.092593 prot_P36580 => D-erythrose 4-phosphate + dihydroxyacetone phosphate | cytoplasm | - | FBA1 | -
r_0893_REVNo2: phosphoglycerate mutase (reversible) (No2) | 3.3875e-06 prot_P36623 + pmet_r_0893_REV => 3-phosphonato-D-glycerate(3-) | cytoplasm | - | GPM1 | -
r_0893No2: phosphoglycerate mutase (No2) | 3.3875e-06 prot_P36623 + pmet_r_0893 => 2-phospho-D-glyceric acid | cytoplasm | - | GPM1 | -
r_0534No1: hexokinase (D-glucose:ATP) (No1) | ATP + D-glucose + 0.00016633 prot_Q09756 => ADP + D-glucose 6-phosphate + H+ | cytoplasm | - | - | -
r_0535No1: hexokinase (D-mannose:ATP) (No1) | ATP + D-mannose + 4.4587e-06 prot_Q09756 => ADP + D-mannose 6-phosphate + H+ | cytoplasm | - | HXK2 | -
r_0887No1: phosphofructokinase (s7p) (No1) | ATP + sedoheptulose 7-phosphate + 7.7809e-07 prot_O42938 => ADP + H+ + sedoheptulose 1,7-bisphosphate | cytoplasm | - | PFK1 | -
r_0961No1: pyruvate dehydrogenase (No1) | CoA [mitochondrion] + NAD [mitochondrion] + pyruvate [mitochondrion] + 3.9739e-06 prot_O00087 [cytoplasm] + 3.9739e-06 prot_O59816 [cytoplasm] + 3.9739e-06 prot_O94709 [cytoplasm] + 3.9739e-06 prot_Q09171 [cytoplasm] + 3.9739e-06 prot_Q10489 [cytoplasm] => acetyl-CoA [mitochondrion] + CO2 [mitochondrion] + NADH [mitochondrion] | several | - | PDB1 and PDA1 and LPD1 and PDX1 and LAT1 | -
r_1030No1: tetrahydrofolate aminomethyltransferase (No1) | 5,10-methenyl-THF [mitochondrion] + H2O [mitochondrion] + 3.0899e-07 prot_O00087 [cytoplasm] + 3.0899e-07 prot_O14110 [cytoplasm] + 3.0899e-07 prot_Q09785 [cytoplasm] + 3.0899e-07 prot_Q9HDV9 [cytoplasm] => 5-formyltetrahydrofolic acid [mitochondrion] + H+ [mitochondrion] | several | - | GCV3 and GCV1 and LPD1 and GCV2 | -
r_0504No1: glycine-cleavage complex (lipoamide) (No1) | H+ [mitochondrion] + L-glycine [mitochondrion] + lipoamide [mitochondrion] + 4.2801e-07 prot_O00087 [cytoplasm] + 4.2801e-07 prot_O14110 [cytoplasm] + 4.2801e-07 prot_Q09785 [cytoplasm] + 4.2801e-07 prot_Q9HDV9 [cytoplasm] => CO2 [mitochondrion] + S(8)-aminomethyldihydrolipoamide [mitochondrion] | several | - | GCV3 and GCV1 and LPD1 and GCV2 | -
r_0509No1: glycine-cleavage system (lipoamide) (No1) | S(8)-aminomethyldihydrolipoamide [mitochondrion] + THF [mitochondrion] + 3.0899e-07 prot_O00087 [cytoplasm] + 3.0899e-07 prot_O14110 [cytoplasm] + 3.0899e-07 prot_Q09785 [cytoplasm] + 3.0899e-07 prot_Q9HDV9 [cytoplasm] => 5,10-methylenetetrahydrofolate [mitochondrion] + ammonium [mitochondrion] + dihydrolipoamide [mitochondrion] | several | - | GCV3 and GCV1 and LPD1 and GCV2 | -
arm_r_0505: glycine-cleavage complex (lipoamide) (arm) | dihydrolipoamide + NAD => pmet_r_0505 | mitochondrion | - | (GCV3 and GCV1 and LPD1 and GCV2) or (KGD2 and LPD1 and KGD1) | -
r_0505No1: glycine-cleavage complex (lipoamide) (No1) | 3.0899e-07 prot_O00087 [cytoplasm] + 3.0899e-07 prot_O14110 [cytoplasm] + 3.0899e-07 prot_Q09785 [cytoplasm] + 3.0899e-07 prot_Q9HDV9 [cytoplasm] + pmet_r_0505 [mitochondrion] => H+ [mitochondrion] + lipoamide [mitochondrion] + NADH [mitochondrion] | several | - | GCV3 and GCV1 and LPD1 and GCV2 | -
r_0832No1: oxoglutarate dehydrogenase (lipoamide) (No1) | 2-oxoglutarate [mitochondrion] + H+ [mitochondrion] + lipoamide [mitochondrion] + 4.2801e-07 prot_O00087 [cytoplasm] + 4.2801e-07 prot_O74378 [cytoplasm] + 4.2801e-07 prot_O94681 [cytoplasm] => CO2 [mitochondrion] + S(8)-succinyldihydrolipoamide [mitochondrion] | several | - | KGD2 and LPD1 and KGD1 | -
r_0831No1: oxoglutarate dehydrogenase (dihydrolipoamide S-succinyltransferase) (No1) | CoA [mitochondrion] + S(8)-succinyldihydrolipoamide [mitochondrion] + 3.0899e-07 prot_O00087 [cytoplasm] + 3.0899e-07 prot_O74378 [cytoplasm] + 3.0899e-07 prot_O94681 [cytoplasm] => dihydrolipoamide [mitochondrion] + succinyl-CoA [mitochondrion] | several | - | KGD2 and LPD1 and KGD1 | -
r_0505No2: glycine-cleavage complex (lipoamide) (No2) | 3.0899e-07 prot_O00087 [cytoplasm] + pmet_r_0505 [mitochondrion] + 3.0899e-07 prot_O74378 [cytoplasm] + 3.0899e-07 prot_O94681 [cytoplasm] => H+ [mitochondrion] + lipoamide [mitochondrion] + NADH [mitochondrion] | several | - | KGD2 and LPD1 and KGD1 | -
r_0506No1: glycine-cleavage complex (lipoylprotein) (No1) | H+ [mitochondrion] + L-glycine [mitochondrion] + lipoylprotein [mitochondrion] + 3.0899e-07 prot_O00087 [cytoplasm] + 3.0899e-07 prot_O14110 [cytoplasm] + 3.0899e-07 prot_Q09785 [cytoplasm] + 3.0899e-07 prot_Q9HDV9 [cytoplasm] => CO2 [mitochondrion] + S(8)-aminomethyldihydrolipoylprotein [mitochondrion] | several | - | GCV3 and GCV1 and LPD1 and GCV2 | -
r_0507No1: glycine-cleavage complex (lipoylprotein) (No1) | S(8)-aminomethyldihydrolipoylprotein [mitochondrion] + THF [mitochondrion] + 3.0899e-07 prot_O00087 [cytoplasm] + 3.0899e-07 prot_O14110 [cytoplasm] + 3.0899e-07 prot_Q09785 [cytoplasm] + 3.0899e-07 prot_Q9HDV9 [cytoplasm] => 5,10-methylenetetrahydrofolate [mitochondrion] + ammonium [mitochondrion] + dihydrolipoylprotein [mitochondrion] | several | - | GCV3 and GCV1 and LPD1 and GCV2 | -
r_0508No1: glycine-cleavage complex (lipoylprotein) (No1) | dihydrolipoylprotein [mitochondrion] + NAD [mitochondrion] + 3.0899e-07 prot_O00087 [cytoplasm] + 3.0899e-07 prot_O14110 [cytoplasm] + 3.0899e-07 prot_Q09785 [cytoplasm] + 3.0899e-07 prot_Q9HDV9 [cytoplasm] => H+ [mitochondrion] + lipoylprotein [mitochondrion] + NADH [mitochondrion] | several | - | GCV3 and GCV1 and LPD1 and GCV2 | -
arm_r_0907: phosphopentomutase (arm) | alpha-D-ribose 1-phosphate(2-) => pmet_r_0907 | cytoplasm | - | PGM1 or PGM2 or PRM15 | -
r_0907No1: phosphopentomutase (No1) | 0.00037538 prot_O74374 + pmet_r_0907 => ribose-5-phosphate | cytoplasm | - | PGM1 | -
arm_r_0907_REV: phosphopentomutase (reversible) (arm) | ribose-5-phosphate => pmet_r_0907_REV | cytoplasm | - | PGM1 or PGM2 or PRM15 | -
r_0907_REVNo1: phosphopentomutase (reversible) (No1) | 0.00037538 prot_O74374 + pmet_r_0907_REV => alpha-D-ribose 1-phosphate(2-) | cytoplasm | - | PGM1 | -
r_0907_REVNo2: phosphopentomutase (reversible) (No2) | 1.6057e-06 prot_O74478 + pmet_r_0907_REV => alpha-D-ribose 1-phosphate(2-) | cytoplasm | - | PRM15 | -
r_0907No2: phosphopentomutase (No2) | pmet_r_0907 + 1.6057e-06 prot_O74478 => ribose-5-phosphate | cytoplasm | - | PRM15 | -
r_1070No1: UDPglucose 4-epimerase (No1) | UDP-D-glucose + 9.5129e-07 prot_Q9Y7X5 => UDP-D-galactose | cytoplasm | - | GAL10 | -
r_1070_REVNo1: UDPglucose 4-epimerase (reversible) (No1) | UDP-D-galactose + 9.5129e-07 prot_Q9Y7X5 => UDP-D-glucose | cytoplasm | - | GAL10 | -

Genes: PDC6, PDC1, PDC5, ACS2, ADH2, ADH7, YPR1, ALD6, ALD4, ADH5, ADH1, THI3, ACS1, ADH4, ADH3, SFA1, ALD3, ALD2, BADH_SCHPO, ALD5, FBA1, GPM1, ERR2, FBP1, PGI1, GCV3, GCV1, LPD1, GCV2, KGD2, KGD1, HXK2, PFK1, PGM1, PGK1, YOR283W, PGM2, PRM15, PDB1, PDA1, PDX1, LAT1, PYK2, TPI1, GAL10